MapMan bin: Protein homeostasis > ubiquitin-proteasome system > 26S proteasome > 20S core particle > assembly > assembly factor (PA200)
Species: Physcomitrium patens
Database: MapMan bin assignment (MapMan store resource 542)
Identifier: 19.2.5.1.3.4
Parent bin: Protein homeostasis > ubiquitin-proteasome system > 26S proteasome > 20S core particle > assembly

Genes assigned to this bin (2):
- pp3c15_5520v3.1
- pp3c20_11540v3.1
